A KEGG organism pathway
Organism: Carnobacterium maltaromaticum (Prokaryotes > Bacteria > Bacilli > Carnobacterium)
Genes are placed on KEGG's reference pathway by orthology. The organism may not use every step.

Reaction sequence 1:
Step 1: D-Glucose 1-phosphate => dTDP-glucose. dTTP + D-Glucose 1-phosphate <=> Diphosphate + dTDP-glucose (R02328, EC 2.7.7.24). Catalysed by glucose-1-phosphate thymidylyltransferase: rfbA (BN424_2758).
Step 2: dTDP-glucose => dTDP-4-oxo-6-deoxy-D-glucose. dTDP-glucose <=> dTDP-4-oxo-6-deoxy-D-glucose + H2O (R06513, EC 4.2.1.46). Catalysed by dTDP-glucose 4,6-dehydratase: rfbB (BN424_2756).
Step 3: dTDP-4-oxo-6-deoxy-D-glucose <=> dTDP-4-dehydro-beta-L-rhamnose (R06514, EC 5.1.3.13). Catalysed by dTDP-4-dehydrorhamnose 3,5-epimerase: rfbC (BN424_2757).
Step 4: dTDP-4-dehydro-beta-L-rhamnose => dTDP-L-rhamnose. dTDP-L-rhamnose + NADP+ <=> dTDP-4-dehydro-beta-L-rhamnose + NADPH + H+ (R02777, EC 1.1.1.133). Catalysed by dTDP-4-dehydrorhamnose reductase: rfbD (BN424_2755).

The pathway described above: Polyketide sugar unit biosynthesis - Carnobacterium maltaromaticum
KEGG pathway cml00523
Class: Metabolism > Metabolism of terpenoids and polyketides

Modules complete in this genome:
* dTDP-L-Rha biosynthesis, Glc-1P => dTDP-L-Rha (M00793)
